Organism: Micromonospora taraxaci. Proteins placed by automatic annotation (unreviewed entries).

Sub-pathway: heme O from protoheme
Step 1 of 1: heme o synthase (EC 2.5.1.141). Genes: ctaB (FHU34_112214, A0A561VZ49)
  heme b + (2E,6E)-farnesyl diphosphate + H2O = Fe(II)-heme o + diphosphate [RHEA:28070]

Pathway: heme O biosynthesis (porphyrin-containing compound metabolism) in Micromonospora taraxaci.
